Target: A6I3I8
Organism: Rattus norvegicus (translated from human by orthology)
Evidence: text mining, prediction, high-throughput screens or automatic expansion of pathway diagrams; not curated as such by hand
Identifier: A6I3I8

Text-mined or predicted regulation:
1. Transcription factors without a cited paper, each regulates transcription of A6I3I8: Esr1 [PAZAR, DoRothEA confidence D]; Fos [JASPAR, PAZAR, DoRothEA confidence C]; Myc [RegNetwork, TRED, DoRothEA confidence D]; Tal1 [ENCODE-proximal]